Isopentenyl diphosphate biosynthesis via DXP pathway in Acetatifactor muris

Class: Isoprenoid biosynthesis. Proteins placed by automatic annotation (unreviewed entries).

Sub-pathway: isopentenyl diphosphate from 1-deoxy-D-xylulose 5-phosphate
Step 1 of 6: 1-deoxy-D-xylulose-5-phosphate reductoisomerase (EC 1.1.1.267). Genes: dxr (AMURIS_01725, A0A2K4ZEX6)
  2-C-methyl-D-erythritol 4-phosphate + NADP(+) = 1-deoxy-D-xylulose 5-phosphate + NADPH + H(+) [RHEA:13717]
Step 2 of 6: 2-C-methyl-D-erythritol 4-phosphate cytidylyltransferase (EC 2.7.7.60). Genes: ispD1 (AMURIS_04447, A0A2K4ZMK3)
  2-C-methyl-D-erythritol 4-phosphate + CTP + H(+) = 4-CDP-2-C-methyl-D-erythritol + diphosphate [RHEA:13429]
Step 3 of 6: 4-(cytidine 5'-diphospho)-2-C-methyl-D-erythritol kinase (EC 2.7.1.148). Genes: ispE (AMURIS_03471, A0A2K4ZJV5)
  4-CDP-2-C-methyl-D-erythritol + ATP = 4-CDP-2-C-methyl-D-erythritol 2-phosphate + ADP + H(+) [RHEA:18437]
Step 4 of 6: 2-C-methyl-D-erythritol 2,4-cyclodiphosphate synthase (EC 4.6.1.12). Genes: ispF (AMURIS_01192, A0A2K4ZDF3)
  4-CDP-2-C-methyl-D-erythritol 2-phosphate = 2-C-methyl-D-erythritol 2,4-cyclic diphosphate + CMP [RHEA:23864]
Step 5 of 6: (E)-4-hydroxy-3-methylbut-2-enyl-diphosphate synthase (flavodoxin) (EC 1.17.7.3). Genes: ispG (AMURIS_03004, A0A2K4ZIG8)
  (2E)-4-hydroxy-3-methylbut-2-enyl diphosphate + oxidized [flavodoxin] + H2O + 2 H(+) = 2-C-methyl-D-erythritol 2,4-cyclic diphosphate + reduced [flavodoxin] [RHEA:43604]
Step 6 of 6: 4-hydroxy-3-methylbut-2-enyl diphosphate reductase (EC 1.17.7.4). Genes: ispH (AMURIS_00628, A0A2K4ZBT8)
  isopentenyl diphosphate + 2 oxidized [2Fe-2S]-[ferredoxin] + H2O = (2E)-4-hydroxy-3-methylbut-2-enyl diphosphate + 2 reduced [2Fe-2S]-[ferredoxin] + 2 H(+) [RHEA:24488]
  dimethylallyl diphosphate + 2 oxidized [2Fe-2S]-[ferredoxin] + H2O = (2E)-4-hydroxy-3-methylbut-2-enyl diphosphate + 2 reduced [2Fe-2S]-[ferredoxin] + 2 H(+) [RHEA:24825]
